Dimethylallyl diphosphate biosynthesis in Hymenolepis diminuta

Class: Isoprenoid biosynthesis. Proteins placed by automatic annotation (unreviewed entries).

Sub-pathway: dimethylallyl diphosphate from isopentenyl diphosphate
Step 1 of 1: isopentenyl-diphosphate Delta-isomerase (EC 5.3.3.2). Genes: WMSIL1_LOCUS5134 (A0A564YCY2)
  isopentenyl diphosphate = dimethylallyl diphosphate [RHEA:23284]
